Pathway: Neuroactive ligand signaling - Lottia gigantea (owl limpet)
KEGG pathway lgi04082
Organism: Lottia gigantea (owl limpet) (Eukaryotes > Animals > other Protostomes > Mollusks)
Projected from a reference pathway through KEGG orthologs, so not all of it need apply to this organism.
Class: Environmental Information Processing > Signaling molecules and interaction

Interactions and regulation (reference wiring, genes placed by orthology):
  Key: -> activation, -| inhibition, => induced expression, =| repressed expression, --- binding, -+- dissociation, ..> indirect effect, -/- lost interaction, ... state change.
  LOTGIDRAFT_194019 [GNAQ] -> LOTGIDRAFT_123959 [PLCB]
  L-Glutamate is linked to LOTGIDRAFT_108603 [GRM3]/LOTGIDRAFT_130830 [GRM3], LOTGIDRAFT_108357 [GRIN1]/LOTGIDRAFT_131225 [GRIN2B] and LOTGIDRAFT_136803 [SLC1A2] group (LOTGIDRAFT_136803 [SLC1A2], LOTGIDRAFT_169299 [SLC1A2], LOTGIDRAFT_187793 [SLC1A2], LOTGIDRAFT_126471 [SLC1A3], LOTGIDRAFT_128333 [SLC1A3], LOTGIDRAFT_61417 [SLC1A3], LOTGIDRAFT_71933 [SLC1A3]) (relation type not given)
  LOTGIDRAFT_108603 [GRM3]/LOTGIDRAFT_130830 [GRM3] -> LOTGIDRAFT_162493 [GNB5] group (LOTGIDRAFT_162493 [GNB5], LOTGIDRAFT_226384 [GNAI], LOTGIDRAFT_203301 [GNAO], LOTGIDRAFT_236462 [GNB1])
  LOTGIDRAFT_162493 [GNB5] group -| LOTGIDRAFT_141290 [ADCY1] group (LOTGIDRAFT_141290 [ADCY1], LOTGIDRAFT_115371 [ADCY2], LOTGIDRAFT_135033 [ADCY5], LOTGIDRAFT_136233 [ADCY9])
  Calcium cation/Sodium cation is linked to LOTGIDRAFT_108357 [GRIN1]/LOTGIDRAFT_131225 [GRIN2B] (relation type not given)
  LOTGIDRAFT_159974 [GNAS]/LOTGIDRAFT_163596 [GNAS] -> LOTGIDRAFT_141290 [ADCY1] group
  LOTGIDRAFT_141290 [ADCY1] group is linked to LOTGIDRAFT_190501 [PKA] via 3',5'-Cyclic AMP
  L-Adrenaline/L-Noradrenaline is linked to LOTGIDRAFT_142302 [ADRA1D], LOTGIDRAFT_183801 [ADRB2] and LOTGIDRAFT_123645 [SLC6A2] (relation type not given)
  LOTGIDRAFT_142302 [ADRA1D] -> LOTGIDRAFT_194019 [GNAQ]
  LOTGIDRAFT_183801 [ADRB2] -> LOTGIDRAFT_159974 [GNAS]/LOTGIDRAFT_163596 [GNAS]
  L-Adrenaline/L-Noradrenaline is linked to LOTGIDRAFT_114606 [SLC18A1_2]/LOTGIDRAFT_82249 [SLC18A1_2] (relation type not given)
  L-Glutamate is linked to LOTGIDRAFT_128007 [SLC17A6_7_8]/LOTGIDRAFT_233350 [SLC17A6_7_8] (relation type not given)
  Histamine is linked to LOTGIDRAFT_91892 [HRH1], LOTGIDRAFT_132263 [HRH2] group (LOTGIDRAFT_132263 [HRH2], LOTGIDRAFT_158544 [HRH2], LOTGIDRAFT_84168 [HRH2], LOTGIDRAFT_84413 [HRH2]) and LOTGIDRAFT_190505 [HRH3] (relation type not given)
  LOTGIDRAFT_190505 [HRH3] -> LOTGIDRAFT_162493 [GNB5] group
  LOTGIDRAFT_132263 [HRH2] group -> LOTGIDRAFT_159974 [GNAS]/LOTGIDRAFT_163596 [GNAS]
  LOTGIDRAFT_91892 [HRH1] -> LOTGIDRAFT_194019 [GNAQ]
  Histamine is linked to LOTGIDRAFT_114606 [SLC18A1_2]/LOTGIDRAFT_82249 [SLC18A1_2] (relation type not given)
  4-Aminobutanoate is linked to LOTGIDRAFT_122938 [GABBR] group (LOTGIDRAFT_122938 [GABBR], LOTGIDRAFT_133032 [GABBR], LOTGIDRAFT_141127 [GABBR], LOTGIDRAFT_160603 [GABBR], LOTGIDRAFT_165568 [GABBR]), LOTGIDRAFT_138000 [GABRA] group (LOTGIDRAFT_138000 [GABRA], LOTGIDRAFT_138508 [GABRA], LOTGIDRAFT_157371 [GABRA], LOTGIDRAFT_138579 [GABRB], LOTGIDRAFT_166456 [GABRB]) and LOTGIDRAFT_113263 [SLC6A1]/LOTGIDRAFT_141322 [SLC6A1]/LOTGIDRAFT_219403 [SLC6A1] (relation type not given)
  LOTGIDRAFT_122938 [GABBR] group -> LOTGIDRAFT_162493 [GNB5] group
  Glycine is linked to LOTGIDRAFT_153071 [SLC6A5_9] group (LOTGIDRAFT_153071 [SLC6A5_9], LOTGIDRAFT_205669 [SLC6A5_9], LOTGIDRAFT_218886 [SLC6A5_9], LOTGIDRAFT_219163 [SLC6A5_9]) (relation type not given)
  4-Aminobutanoate is linked to LOTGIDRAFT_193611 [SLC32A] (relation type not given)
  Acetylcholine is linked to LOTGIDRAFT_132084 [CHRM3]/LOTGIDRAFT_134322 [CHRM3] (relation type not given)
  LOTGIDRAFT_132084 [CHRM3]/LOTGIDRAFT_134322 [CHRM3] -> LOTGIDRAFT_194019 [GNAQ]
  Glycine is linked to LOTGIDRAFT_193611 [SLC32A] (relation type not given)
  ATP is linked to LOTGIDRAFT_207736 [P2RX4] (relation type not given)
  Sodium cation/Calcium cation is linked to LOTGIDRAFT_207736 [P2RX4] (relation type not given)
  LOTGIDRAFT_113809 [ACHE]/LOTGIDRAFT_235796 [ACHE] is linked to LOTGIDRAFT_107011 [CHAT] via Choline
  LOTGIDRAFT_107011 [CHAT] is linked to LOTGIDRAFT_107236 [SLC18A3] via Acetylcholine
  ATP is linked to LOTGIDRAFT_112031 [SLC17A9] (relation type not given)
  Dopamine is linked to LOTGIDRAFT_161905 [DRD1]/LOTGIDRAFT_162560 [DRD1]/LOTGIDRAFT_94741 [DRD1], LOTGIDRAFT_166315 [DRD2] group (LOTGIDRAFT_166315 [DRD2], LOTGIDRAFT_168534 [DRD2], LOTGIDRAFT_209429 [DRD2], LOTGIDRAFT_229072 [DRD2]) and LOTGIDRAFT_103896 [SLC6A3] (relation type not given)
  LOTGIDRAFT_161905 [DRD1]/LOTGIDRAFT_162560 [DRD1]/LOTGIDRAFT_94741 [DRD1] -> LOTGIDRAFT_194019 [GNAQ]
  LOTGIDRAFT_166315 [DRD2] group -> LOTGIDRAFT_162493 [GNB5] group
  LOTGIDRAFT_162493 [GNB5] group -| LOTGIDRAFT_135033 [ADCY5]
  LOTGIDRAFT_159974 [GNAS]/LOTGIDRAFT_163596 [GNAS] -> LOTGIDRAFT_135033 [ADCY5]
  LOTGIDRAFT_135033 [ADCY5] is linked to LOTGIDRAFT_190501 [PKA] via 3',5'-Cyclic AMP
  Dopamine is linked to LOTGIDRAFT_114606 [SLC18A1_2]/LOTGIDRAFT_82249 [SLC18A1_2] (relation type not given)
  LOTGIDRAFT_103481 [OGFR] group (LOTGIDRAFT_103481 [OGFR], LOTGIDRAFT_110771 [OPRL1], LOTGIDRAFT_157036 [OPRL1], LOTGIDRAFT_159904 [OPRL1]) -> LOTGIDRAFT_162493 [GNB5] group
  Serotonin is linked to LOTGIDRAFT_82265 [HTR2], LOTGIDRAFT_155726 [HTR4]/LOTGIDRAFT_108926 [HTR7], LOTGIDRAFT_134511 [HTR1] and LOTGIDRAFT_104270 [SLC6A4]/LOTGIDRAFT_134594 [SLC6A4] (relation type not given)
  LOTGIDRAFT_134511 [HTR1] -> LOTGIDRAFT_162493 [GNB5] group
  LOTGIDRAFT_155726 [HTR4]/LOTGIDRAFT_108926 [HTR7] -> LOTGIDRAFT_159974 [GNAS]/LOTGIDRAFT_163596 [GNAS]
  LOTGIDRAFT_82265 [HTR2] -> LOTGIDRAFT_194019 [GNAQ]
  LOTGIDRAFT_152934 [TACR2]/LOTGIDRAFT_166607 [TACR2] -> LOTGIDRAFT_194019 [GNAQ]
  LOTGIDRAFT_107384 [TACR3]/LOTGIDRAFT_182876 [TACR3] -> LOTGIDRAFT_194019 [GNAQ]
  Serotonin is linked to LOTGIDRAFT_114606 [SLC18A1_2]/LOTGIDRAFT_82249 [SLC18A1_2] (relation type not given)

Genes:
  LOTGIDRAFT_194019: hypothetical protein [K04634]
  LOTGIDRAFT_123959: hypothetical protein [K05858; EC 3.1.4.11]
  LOTGIDRAFT_159974: hypothetical protein [K04632]
  LOTGIDRAFT_163596: hypothetical protein [K04632]
  LOTGIDRAFT_141290: hypothetical protein [K08041; EC 4.6.1.1]
  LOTGIDRAFT_115371: hypothetical protein [K08042; EC 4.6.1.1]
  LOTGIDRAFT_135033: hypothetical protein [K08045; EC 4.6.1.1]
  LOTGIDRAFT_136233: hypothetical protein [K08049; EC 4.6.1.1]
  LOTGIDRAFT_190501: hypothetical protein [K04345; EC 2.7.11.11]
  LOTGIDRAFT_108603: hypothetical protein [K04606]
  LOTGIDRAFT_130830: hypothetical protein [K04606]
  LOTGIDRAFT_226384: hypothetical protein [K04630]
  LOTGIDRAFT_203301: hypothetical protein [K04534]
  LOTGIDRAFT_236462: hypothetical protein [K04536]
  LOTGIDRAFT_162493: hypothetical protein [K04539]
  LOTGIDRAFT_108357: hypothetical protein [K05208]
  LOTGIDRAFT_131225: hypothetical protein [K05210]
  LOTGIDRAFT_136803: hypothetical protein [K05613]
  LOTGIDRAFT_169299: hypothetical protein [K05613]
  LOTGIDRAFT_187793: hypothetical protein [K05613]
  LOTGIDRAFT_126471: hypothetical protein [K05614]
  LOTGIDRAFT_128333: hypothetical protein [K05614]
  LOTGIDRAFT_61417: hypothetical protein [K05614]
  LOTGIDRAFT_71933: hypothetical protein [K05614]
  LOTGIDRAFT_128007: hypothetical protein [K12302]
  LOTGIDRAFT_233350: hypothetical protein [K12302]
  LOTGIDRAFT_122938: hypothetical protein [K04615]
  LOTGIDRAFT_133032: hypothetical protein [K04615]
  LOTGIDRAFT_141127: hypothetical protein [K04615]
  LOTGIDRAFT_160603: hypothetical protein [K04615]
  LOTGIDRAFT_165568: hypothetical protein [K04615]
  LOTGIDRAFT_138000: hypothetical protein [K05175]
  LOTGIDRAFT_138508: hypothetical protein [K05175]
  LOTGIDRAFT_157371: hypothetical protein [K05175]
  LOTGIDRAFT_138579: hypothetical protein [K05181]
  LOTGIDRAFT_166456: hypothetical protein [K05181]
  LOTGIDRAFT_113263: hypothetical protein [K05034]
  LOTGIDRAFT_141322: hypothetical protein [K05034]
  LOTGIDRAFT_219403: hypothetical protein [K05034]
  LOTGIDRAFT_193611: hypothetical protein [K15015]
  LOTGIDRAFT_153071: hypothetical protein [K05038]
  LOTGIDRAFT_205669: hypothetical protein [K05038]
  LOTGIDRAFT_218886: hypothetical protein [K05038]
  LOTGIDRAFT_219163: hypothetical protein [K05038]
  LOTGIDRAFT_132084: hypothetical protein [K04131]
  LOTGIDRAFT_134322: hypothetical protein [K04131]
  LOTGIDRAFT_113809: hypothetical protein [K01049; EC 3.1.1.7]
  LOTGIDRAFT_235796: hypothetical protein [K01049; EC 3.1.1.7]
  LOTGIDRAFT_104627: hypothetical protein [K14387]
  LOTGIDRAFT_104920: hypothetical protein [K14387]
  LOTGIDRAFT_108245: hypothetical protein [K14387]
  LOTGIDRAFT_108629: hypothetical protein [K14387]
  LOTGIDRAFT_111913: hypothetical protein [K14387]
  LOTGIDRAFT_155524: hypothetical protein [K14387]
  LOTGIDRAFT_177946: hypothetical protein [K14387]
  LOTGIDRAFT_181262: hypothetical protein [K14387]
  LOTGIDRAFT_107011: hypothetical protein [K00623; EC 2.3.1.6]
  LOTGIDRAFT_107236: hypothetical protein [K14636]
  LOTGIDRAFT_161905: hypothetical protein [K04144]
  LOTGIDRAFT_162560: hypothetical protein [K04144]
  LOTGIDRAFT_94741: hypothetical protein [K04144]
  LOTGIDRAFT_166315: hypothetical protein [K04145]
  LOTGIDRAFT_168534: hypothetical protein [K04145]
  LOTGIDRAFT_209429: hypothetical protein [K04145]
  LOTGIDRAFT_229072: hypothetical protein [K04145]
  LOTGIDRAFT_103896: hypothetical protein [K05036]
  LOTGIDRAFT_114606: hypothetical protein [K08155]
  LOTGIDRAFT_82249: hypothetical protein [K08155]
  LOTGIDRAFT_82265: hypothetical protein [K04157]
  LOTGIDRAFT_155726: hypothetical protein [K04160]
  LOTGIDRAFT_108926: hypothetical protein [K04163]
  LOTGIDRAFT_134511: hypothetical protein [K04153]
  LOTGIDRAFT_104270: hypothetical protein [K05037]
  LOTGIDRAFT_134594: hypothetical protein [K05037]
  LOTGIDRAFT_142302: hypothetical protein [K04137]
  LOTGIDRAFT_183801: hypothetical protein [K04142]
  LOTGIDRAFT_123645: hypothetical protein [K05035]
  LOTGIDRAFT_91892: hypothetical protein [K04149]
  LOTGIDRAFT_132263: hypothetical protein [K04150]
  LOTGIDRAFT_158544: hypothetical protein [K04150]
  LOTGIDRAFT_84168: hypothetical protein [K04150]
  LOTGIDRAFT_84413: hypothetical protein [K04150]
  LOTGIDRAFT_190505: hypothetical protein [K04151]
  LOTGIDRAFT_207736: hypothetical protein [K05218]
  LOTGIDRAFT_112031: hypothetical protein [K12303]
  LOTGIDRAFT_110771: hypothetical protein [K04216]
  LOTGIDRAFT_157036: hypothetical protein [K04216]
  LOTGIDRAFT_159904: hypothetical protein [K04216]
  LOTGIDRAFT_103481: hypothetical protein [K27951]
  LOTGIDRAFT_152934: hypothetical protein [K04223]
  LOTGIDRAFT_166607: hypothetical protein [K04223]
  LOTGIDRAFT_107384: hypothetical protein [K04224]
  LOTGIDRAFT_182876: hypothetical protein [K04224]
